Organism: Hyphomicrobium denitrificans ATCC 51888. Proteins placed by automatic annotation (unreviewed entries).

Member: lipid IVA 3-deoxy-D-manno-octulosonic acid transferase (EC 2.4.99.12). Genes: Hden_2587 (D8JT65)
  lipid IVA (E. coli) + CMP-3-deoxy-beta-D-manno-octulosonate = alpha-Kdo-(2->6)-lipid IVA (E. coli) + CMP + H(+) [RHEA:28066]

Pathway: LPS core biosynthesis (bacterial outer membrane biogenesis) in Hyphomicrobium denitrificans ATCC 51888.
